A KEGG organism pathway
Organism: Acidiphilium multivorum (Prokaryotes > Bacteria > Alphaproteobacteria > Acidiphilium)
Genes are placed on KEGG's reference pathway by orthology. The organism may not use every step.
Only part of this genome's gene assignments is listed here.

[Genes]
  ACMV_09410: exodeoxyribonuclease III [K01142; EC 3.1.11.2]
  ligA (ACMV_11150): DNA ligase [K01972; EC 6.5.1.2]
  polA (ACMV_15500): DNA polymerase I [K02335; EC 2.7.7.7]
  mutY (ACMV_15480): A/G-specific adenine glycosylase [K03575; EC 3.2.2.31]
  recJ (ACMV_13420): single-stranded-DNA-specific exonuclease RecJ [K07462; EC 3.1.-.-]
  mutM (ACMV_17690): formamidopyrimidine-DNA glycosylase [K10563; EC 3.2.2.23, 4.2.99.18]
  nth (ACMV_28200): endonuclease III [K10773; EC 3.2.2.-, 4.2.99.18]
  ACMV_14140: putative transcriptional regulator/DNA-3-methyladenine glycosylase II [K13529; EC 3.2.2.21]

The pathway described above: Base excision repair - Acidiphilium multivorum
KEGG pathway amv03410
Class: Genetic Information Processing > Replication and repair
